5-phospho-alpha-D-ribose 1-diphosphate biosynthesis in Nippostrongylus brasiliensis

Class: Metabolic intermediate biosynthesis. Proteins placed by automatic annotation (unreviewed entries).

Other members. Genes: NBR_LOCUS9169 (A0A0N4Y0S6)
